# RNA biosynthesis > transcriptional regulation > transcriptional repression

Organism: Ceratophyllum demersum
Source: MapMan bin assignment (PLAZA 5.0)

RNA biosynthesis > transcriptional regulation > transcriptional repression > transcriptional co-repressor (TPL/TPR) (6):
CDE05G3469, CDE02G1927, CDE11G0071, CDE05G3300, CDE11G0037, CDE02G0319

RNA biosynthesis > transcriptional regulation > transcriptional repression > transcriptional co-repressor (ECAP) (4):
- CDE10G0023
- CDE10G0522
- CDE07G1449
- CDE10G0045

RNA biosynthesis > transcriptional regulation > transcriptional repression > transcriptional co-repressor (AFP/NINJA) (6):
CDE05G0303 CDE02G1134 CDE05G2925 CDE04G3141 CDE09G0249 CDE06G1911

RNA biosynthesis > transcriptional regulation > transcriptional repression > transcriptional repressor (TIE/SPL) (6):
CDE02G0096 CDE02G2061 CDE04G2400 CDE07G0614 CDE08G0177 CDE08G0297

RNA biosynthesis > transcriptional regulation > transcriptional repression > transcriptional repressor (NF-X1) (2):
CDE02G0569, CDE11G0988

RNA biosynthesis > transcriptional regulation > transcriptional repression > LEUNIG-SEUSS repressor complex (13):
CDE06G0923 CDE08G1383 CDE02G2192 CDE11G0657 CDE02G2629 CDE08G0329 CDE11G0996 CDE02G0513 CDE08G0080 CDE02G2853 CDE02G1305 CDE06G0884 CDE06G0774

RNA biosynthesis > transcriptional regulation > transcriptional repression > PPD-KIX repressor complex (6):
CDE10G0665 CDE02G2480 CDE04G2115 CDE07G0745 CDE04G0072 CDE10G0709

Identifier: 15.5.51
Parent bin: RNA biosynthesis > transcriptional regulation
Child terms with annotated genes: RNA biosynthesis > transcriptional regulation > transcriptional repression > transcriptional co-repressor (TPL/TPR) (6); RNA biosynthesis > transcriptional regulation > transcriptional repression > transcriptional co-repressor (ECAP) (4); RNA biosynthesis > transcriptional regulation > transcriptional repression > transcriptional co-repressor (AFP/NINJA) (6); RNA biosynthesis > transcriptional regulation > transcriptional repression > transcriptional repressor (TIE/SPL) (6); RNA biosynthesis > transcriptional regulation > transcriptional repression > transcriptional repressor (NF-X1) (2); RNA biosynthesis > transcriptional regulation > transcriptional repression > LEUNIG-SEUSS repressor complex (13); RNA biosynthesis > transcriptional regulation > transcriptional repression > PPD-KIX repressor complex (6)
